Glycogen biosynthesis in Thiemannella venezuelensis

Class: Glycan biosynthesis. Proteins placed by automatic annotation (unreviewed entries).

Member: glucose-1-phosphate adenylyltransferase (EC 2.7.7.27). Genes: glgC (FHS22_006902, A0A841DHM2)
  alpha-D-glucose 1-phosphate + ATP + H(+) = ADP-alpha-D-glucose + diphosphate [RHEA:12120]
Member: maltokinase (EC 2.7.1.175). Genes: FHS22_002260 (A0A841D6A9)
  D-maltose + ATP = alpha-maltose 1-phosphate + ADP + H(+) [RHEA:31915]
Other members. Genes: glgB (FHS22_002257, A0A841D1W9)
